A KEGG organism pathway
Organism: Segatella bryantii (Prokaryotes > Bacteria > Bacteroidota > Segatella)
Projected from a reference pathway through KEGG orthologs, so not all of it need apply to this organism.
Only part of this genome's gene assignments is listed here.

Reactions
1-Acyl-sn-glycerol 3-phosphate => Phosphatidate. Phosphatidate + CoA <=> 1-Acyl-sn-glycerol 3-phosphate + Acyl-CoA (R02241, EC 2.3.1.51). Catalysed by 1-acyl-sn-glycerol-3-phosphate acyltransferase: L6471_10925.
Glycerol => sn-Glycerol 3-phosphate. ATP + Glycerol <=> ADP + sn-Glycerol 3-phosphate (R00847, EC 2.7.1.30). Catalysed by glycerol kinase: glpK (L6471_01415).
Digalactosyl-diacylglycerol => 1,2-Diacyl-3-beta-D-galactosyl-sn-glycerol. Digalactosyl-diacylglycerol + H2O <=> 1,2-Diacyl-3-beta-D-galactosyl-sn-glycerol + D-Galactose (R04470, EC 3.2.1.22). Catalysed by alpha-galactosidase: L6471_05540.
D-Glycerate => 2-Phospho-D-glycerate. D-Glycerate + ATP <=> 2-Phospho-D-glycerate + ADP (R08572, EC 2.7.1.165). Catalysed by glycerate 2-kinase: L6471_01465.

The pathway described above: Glycerolipid metabolism - Segatella bryantii
KEGG pathway pby00561
Class: Metabolism > Lipid metabolism
